Folate transport and metabolism - Sulfuracidifex tepidarius
KEGG pathway step04981
Organism: Sulfuracidifex tepidarius (Prokaryotes > Archaea > Thermoproteota > Sulfuracidifex)
Genes are placed on KEGG's reference pathway by orthology. The organism may not use every step.
Class: Organismal Systems > Digestive system

Genes:
IC006_0823: hypothetical protein [K01934; EC 6.3.3.2]
IC006_1048: Serine hydroxymethyltransferase [K00600; EC 2.1.2.1]
